3,4-dihydroxybenzoate biosynthesis in Kumtagia ephedrae

Class: Aromatic compound metabolism. Proteins placed by automatic annotation (unreviewed entries).

Sub-pathway: 3,4-dihydroxybenzoate from 3-dehydroquinate
Step 2 of 2: 3-dehydroshikimate dehydratase (EC 4.2.1.118). Genes: C7I84_02385 (A0A2P7SSA8)
  3-dehydroshikimate = 3,4-dihydroxybenzoate + H2O [RHEA:24848]
